AGORA2 Haemophilus sputorum HK 2154: Exchange/demand reaction
Organism: Haemophilus sputorum HK 2154
139 reactions and 105 genes.
Reactions are grouped by the subsystem they have in other AGORA2 strains.

1. Demand for ATP, Cytosolic
   ATP + H2O -> ADP + H+ + phosphate  (cytoplasm)
   MetaNetX MNXR892

2. DNA replication
   -> DNA replication  (cytoplasm)
   Genes: unknown gene and (HMPREF1128_RS05425 or dnaG or HMPREF1128_RS05425 or dnaG) and priA and ligA and unknown gene and (gyrB or gyrB) and dnaE and unknown gene and (hda or dnaA) and dnaX and (HMPREF1128_RS04320 or HMPREF1128_RS04320) and parC and (topA or topA) and unknown gene and holA and parE and (gyrA or gyrA) and unknown gene and dnaN and uvrD and HMPREF1128_RS07600 and HMPREF1128_RS01190 and unknown gene

3. Protein biosynthesis
   -> Protein biosynthesis  (cytoplasm)
   Genes: rpsU and rpsO and ileS and rplB and rpsM and rplV and rpsQ and rplM and gltX and unknown gene and rplJ and rpsH and valS and pheS and rplQ and rpsB and metG and trpS and rpmI and rplC and aspS and rplP and argS and rplL and rpsS and rplW and unknown gene and lysS and (ykgO or rpmJ) and rplN and rplF and rplR and rpmA and (fmt or fmt) and rpsR and rplI and rpsN and pheT and rpsL and rplO and rplU and rpmF and rpmB and rplT and serS and rpsG and glyQ and rpsJ and rpsD and rpsF and unknown gene and rpsE and alaS and asnS and rpmD and (rpmE or HMPREF1128_RS07630) and rpsP and rpsC and rpsT and rpmG and rplA and rplS and rpsI and rpsK and tilS and cysS and rpmH and glyS and tyrS and leuS and rplD and rplX and unknown gene and hisS and rpmC and rplE and thrS

4. RNA transcription
   -> RNA transcription  (cytoplasm)
   Genes: HMPREF1128_RS01760 and HMPREF1128_RS06750 and rpoB and (rnc or rnc) and (rpoD or rpoD) and mnmC and unknown gene and nusA and trmD and (WP_007523679.1 or rnpA) and unknown gene and rpoC and unknown gene

Boundary reactions, cytoplasm, leaves the system: 4-Hydroxy-benzyl alcohol; 5-deoxyribose; Sodium; Biotin; 5-Deoxyadenosine.

Boundary reactions, cytoplasm, both ways: 4,5-dihydroxy-2,3-pentanedione; Produced biomass; Sulfur.

Boundary reactions, extracellular, both ways: 5-Fluorouracil; 7-Aminoclonazepam; chenodeoxycholate; Acetate; Acetaldehyde; N-acetyl-D-glucosamine; Adenosylcobalamin; 2-Oxoglutarate; L-alanyl-L-aspartate; L-alanyl-L-glutamine; L-alanyl-L-glutamate; L-alanylglycine; L-alanyl-L-histidine; L-alanyl-L-leucine; L-alanyl-L-threonine; 7-Amino Nitrozepam; Arbutin; L-arginine; L-asparagine; L-aspartate; calcium(2+); Cob(I)alamin; Cob(II)alamin; Cadmium; L-cysteinylglycine; Chloramphenicol; Choline; Cholate; Citrate; Chloride; Carbon dioxide; Co2+; Cu2+; Clonazepam; deoxycholic acid; Gemcitabine; 2,2-Difluorodeoxyuridine; glycochenodeoxycholate; Ethanol; 5-Fluorocytosine; Fe3+; Formate; D-Fructose; Fumarate; D-Galactose; galactitol; D-Glucosamine; glycolaldehyde; glycocholate; D-glucose; L-glutamate; Glycine; Glycyl-L-asparagine; Glycyl-L-aspartate; Gly-Cys; Glycyl-L-glutamine; Glycyl-L-glutamate; Glycylleucine; Glycyl-L-methionine; Glycylphenylalanine; Glycylproline; Glycyl-L-tyrosine; proton; Water; Hexadecanoate (n-C16:0); Hg2+; L-isoleucine; potassium; D-lactate; L-lactate; Lactulose; L-leucine; L-lysine; L-malate; Maltose; D-Mannose; D-Methionine; L-methionine; L-methionyl-L-alanine; L-methionine-R-sulfoxide; L-Methionine Sulfoxide; magnesium; Mn2+; D-Mannitol; Menaquinone 8; Nitrous oxide; Sodium; Nitrosochloramphenicol; Ammonium; NMN; Nitric oxide; Nitrite; Nitrate; Nitrazepam, Benzalin, Neozepam; O2; octadecanoate (n-C18:0); Ornithine; Lead; L-phenylalanine; Protoheme; hydrogenphosphate; (R)-Pantothenate; Diphosphate; Phenylpropanoate; L-proline; Putrescine; Salicin; D-glucitol; L-serine; Siroheme; sulfate; Spermidine; Succinate; Sucrose; Taurine; taurocholate; taurochenodeoxycholate; Taurodeoxycholic acid; Thiamin; Trehalose; L-tryptophan; tetradecanoate (n-C14:0); L-tyrosine; uracil; L-valine; Xanthine; Zinc.